L-lysine biosynthesis via DAP pathway in Wolbachia pipientis

Class: Amino-acid biosynthesis. Proteins placed by automatic annotation (unreviewed entries).

Sub-pathway: (S)-tetrahydrodipicolinate from L-aspartate
Step 1 of 4: aspartate kinase (EC 2.7.2.4). Genes: BIY23_00190 (A0A1E7QKB0)
  L-aspartate + ATP = 4-phospho-L-aspartate + ADP [RHEA:23776]
Step 3 of 4: 4-hydroxy-tetrahydrodipicolinate synthase (EC 4.3.3.7). Genes: BIY23_00195 (A0A1E7QL68)
  L-aspartate 4-semialdehyde + pyruvate = (2S,4S)-4-hydroxy-2,3,4,5-tetrahydrodipicolinate + H2O + H(+) [RHEA:34171]
Step 4 of 4: 4-hydroxy-tetrahydrodipicolinate reductase (EC 1.17.1.8). Genes: dapB (BIY23_00475, A0A1E7QKG2)
  (S)-2,3,4,5-tetrahydrodipicolinate + NADP(+) + H2O = (2S,4S)-4-hydroxy-2,3,4,5-tetrahydrodipicolinate + NADPH + H(+) [RHEA:35331]
  (S)-2,3,4,5-tetrahydrodipicolinate + NAD(+) + H2O = (2S,4S)-4-hydroxy-2,3,4,5-tetrahydrodipicolinate + NADH + H(+) [RHEA:35323]

Sub-pathway: LL-2,6-diaminopimelate from (S)-tetrahydrodipicolinate (succinylase route)
Step 3 of 3: succinyl-diaminopimelate desuccinylase (EC 3.5.1.18). Genes: dapE (BIY23_01890, A0A1E7QK86)
  N-succinyl-(2S,6S)-2,6-diaminopimelate + H2O = (2S,6S)-2,6-diaminopimelate + succinate [RHEA:22608]

Sub-pathway: DL-2,6-diaminopimelate from LL-2,6-diaminopimelate
Step 1 of 1: diaminopimelate epimerase (EC 5.1.1.7). Genes: dapF (BIY23_02550, A0A1E7QK32)
  (2S,6S)-2,6-diaminopimelate = meso-2,6-diaminopimelate [RHEA:15393]
